Pathway: Thiamine metabolism - Giardia lamblia
KEGG pathway gla00730
Organism: Giardia lamblia (Eukaryotes > Protists > Metamonada > Diplomonads)
Projected from a reference pathway through KEGG orthologs, so not all of it need apply to this organism.
Only part of this genome's gene assignments is listed here.
Class: Metabolism > Metabolism of cofactors and vitamins

Reactions
  Thiamin diphosphate => Thiamin triphosphate. Thiamin diphosphate + ADP <=> Thiamin triphosphate + AMP (R11319, EC 2.7.4.3). Catalysed by adenylate kinase: GL50803_0028234, GL50803_004849.
  [Enzyme]-cysteine + L-Cysteine => [Enzyme]-S-sulfanylcysteine. [Enzyme]-cysteine + L-Cysteine <=> [Enzyme]-S-sulfanylcysteine + L-Alanine (R07460, EC 2.8.1.7). Catalysed by cysteine desulfurase: GL50803_0014519.
